Organism: Entomomonas asaccharolytica F2A, genome GCF_016653615.1 (Gammaproteobacteria); 10 of 12 orthologous groups of one pathway present.

- MetL1, Aspartate kinase (COG0527; EC 2.7.2.4): JHT90_RS08340 (WP_201090330.1, 411 aa)
  L-aspartate + ATP = 4-phospho-L-aspartate + ADP
- Asd, Aspartate-semialdehyde dehydrogenase (COG0136; EC 1.2.1.11): JHT90_RS08300 (WP_201090323.1, 370 aa)
  L-aspartate 4-semialdehyde + phosphate + NADP(+) = 4-phospho-L-aspartate + NADPH + H(+)
- DapA, 4-hydroxy-tetrahydrodipicolinate synthase (COG0329; EC 4.3.3.7): JHT90_RS04790 (WP_201094752.1, 293 aa)
  L-aspartate 4-semialdehyde + pyruvate = (2S,4S)-4-hydroxy-2,3,4,5-tetrahydrodipicolinate + H2O + H(+)
- DapB, 4-hydroxy-tetrahydrodipicolinate reductase (COG0289; EC 1.17.1.8): JHT90_RS14505 (WP_201092327.1, 267 aa)
  (1) (S)-2,3,4,5-tetrahydrodipicolinate + NAD(+) + H2O = (2S,4S)-4-hydroxy-2,3,4,5-tetrahydrodipicolinate + NADH + H(+). (2) (S)-2,3,4,5-tetrahydrodipicolinate + NADP(+) + H2O = (2S,4S)-4-hydroxy-2,3,4,5-tetrahydrodipicolinate + NADPH + H(+)
- DapD, Tetrahydrodipicolinate N-succinyltransferase (COG2171; EC 2.3.1.117): JHT90_RS05005 (WP_201094826.1, 344 aa)
  (S)-2,3,4,5-tetrahydrodipicolinate + succinyl-CoA + H2O = (S)-2-succinylamino-6-oxoheptanedioate + CoA
- DapF, Diaminopimelate epimerase (COG0253; EC 5.1.1.7): JHT90_RS01400 (WP_201093193.1, 276 aa)
  (2S,6S)-2,6-diaminopimelate = meso-2,6-diaminopimelate
- LysA, Diaminopimelate decarboxylase (COG0019; EC 4.1.1.20): JHT90_RS01405 (WP_201093195.1, 415 aa), JHT90_RS04120 (WP_236254036.1, 390 aa)
  meso-2,6-diaminopimelate + H(+) = L-lysine + CO2
- ARO8, 2-aminoadipate aminotransferase (COG1167; EC 2.6.1.39): JHT90_RS00785 (WP_201092926.1, 474 aa), JHT90_RS05270 (WP_201094925.1, 401 aa)
  L-2-aminoadipate + 2-oxoglutarate = 2-oxoadipate + L-glutamate
- LysX, LysW-2-aminoadipate ligase (COG0189; EC 6.3.2.43): JHT90_RS00510 (WP_201092786.1, 316 aa), JHT90_RS04840 (WP_201094764.1, 327 aa), JHT90_RS09450 (WP_201090531.1, 300 aa)
  [amino-group carrier protein]-C-terminal-L-glutamate + L-2-aminoadipate + ATP = [amino-group carrier protein]-C-terminal-N-(1,4-dicarboxybutan-1-yl)-L-glutamine + ADP + phosphate + H(+)
- Saccharopine reductase, EC 1.5.1.10 (COG1748): JHT90_RS11395 (WP_201091041.1, 368 aa)
Not found in this genome: AbgB (COG1473), Lys2b (COG3320)

Pathway or system: Lysine biosynthesis.
